L-homocysteine biosynthesis in Roseospira navarrensis

Class: Amino-acid biosynthesis. Proteins placed by automatic annotation (unreviewed entries).

Sub-pathway: L-homocysteine from S-adenosyl-L-homocysteine
Step 1 of 1: adenosylhomocysteinase (EC 3.13.2.1). Genes: ahcY (GHC57_17260, A0A7X1ZIW9)
  S-adenosyl-L-homocysteine + H2O = L-homocysteine + adenosine [RHEA:21708]
